Gluconeogenesis in Bifidobacterium xylocopae

Class: Carbohydrate biosynthesis. Proteins placed by automatic annotation (unreviewed entries).

Member: glucose-6-phosphate isomerase (EC 5.3.1.9). Genes: pgi (CRD59_04960, A0A366KDC9)
  alpha-D-glucose 6-phosphate = beta-D-fructose 6-phosphate [RHEA:11816]
Member: triose-phosphate isomerase (EC 5.3.1.1). Genes: tpiA (CRD59_04580, A0A366KDJ8)
  D-glyceraldehyde 3-phosphate = dihydroxyacetone phosphate [RHEA:18585]
